2219225.11 (emmamglass/ProbioticsAndWomensHealth): Arginine and proline metabolism
Organism: Pseudomonas asiatica
57 reactions and 94 genes.
The model file names no subsystems; reactions are grouped by the subsystem or pathway that their identifiers have in BiGG, VMH, KEGG or MetaCyc, so a group may be only a fragment of its pathway.
Identifiers like pgb:H744_2c1553 are KEGG genes, often of other species, which seem to stand in for this genome's matching genes.

1. Carboxynorspermidine:Nadp+ Oxidoreductase (rxn15948_c), EC 1.5.1.-, 1.5.1.43
   L-Aspartate4-semialdehyde + 1,3-Propanediamine + NADPH + H+ <=> (2S)-2-amino-4-[(3-aminopropyl)amino]butanoate + H2O + NADP  (cytosol)
   Genes: pgb:H744_2c1553

2. carboxynorspermidine carboxy-lyase (norspermidine-forming) (rxn15950_c), EC 4.1.1.-, 4.1.1.96
   H+ + (2S)-2-amino-4-[(3-aminopropyl)amino]butanoate => Bis(3-aminopropyl)amine + CO2  (cytosol)
   Genes: ppt:PPS_2986

3. rxn05124 (rxn05124_c), EC 1.4.3.-, 1.4.3.M3
   gamma-L-Glutamylputrescine + H2O + O2 => gamma-glutamyl-gamma-butyraldehyde + NH3 + H2O2  (cytosol)
   Genes: ppt:PPS_2016 or haf:C8233_07770 or psec:CCOS191_3327 or psg:G655_13960 or ppuh:B479_26110 or ppuh:B479_19340 or ppuh:B479_13555 or osg:BST96_00160 or hsi:BOX17_02140 or bac:BamMC406_5161

4. rxn05126 (rxn05126_c), EC 1.2.1.-
   H2O + NAD + gamma-glutamyl-gamma-butyraldehyde <=> gamma-Glutamyl-GABA + NADH + 2 H+  (cytosol)
   Genes: ppuh:B479_11125

5. 4-(Glutamylamino)butanoate amidohydrolase (rxn05128_c), EC 3.5.1.94
   gamma-Glutamyl-GABA + H2O <=> L-Glutamate + GABA  (cytosol)
   Genes: ecan:CWI88_14360 or oce:GU3_14520 or zdf:AN401_15155

6. 2-N-acetyl-L-ornithine:L-glutamate N-acetyltransferase (rxn38121_c), EC 2.3.1.35
   N-Acetylornithine + L-Glutamate <=> Ornithine + N-Acetyl-L-glutamate  (cytosol)
   Genes: ppuh:B479_21865

7. L-Ornithine Ammonia-Lyase (Cyclizing; L-Proline-Forming) (rxn00471_c), EC 4.3.1.12
   Ornithine => L-Proline + NH3  (cytosol)
   Genes: ppuh:B479_09255 or ppu:PP_4431 or car:cauri_1343

8. Proline Racemase (rxn00933_c), EC 5.1.1.4
   L-Proline => D-Proline  (cytosol)
   Genes: apra:G3A50_21160 or ppuh:B479_19750 or hdi:HDIA_0807

9. 5-Aminopentanoate:lipoate oxidoreductase (cyclizing) (rxn15368_c), EC 1.21.4.1
   (R)-Lipoic acid + 5-Aminopentanoate <=> D-Proline + Dihydrolipoate  (cytosol)
   Genes: mdu:MDUV_00200

10. 1-pyrroline-5-carboxylate reductase (rxn38909_c), EC 1.5.1.2
   NADP + L-Proline <=> 1-Pyrroline-5-carboxylate + NADPH + 2 H+  (cytosol)
   Genes: ppuh:B479_24945 or fpla:A4U99_07255 or aka:TKWG_11425 or srw:TUE45_01401

11. 1-pyrroline-5-carboxylate reductase (rxn38910_c), EC 1.5.1.2
   NAD + L-Proline <=> NADH + 2 H+ + 1-Pyrroline-5-carboxylate  (cytosol)
   Genes: ppuh:B479_24945 or fpla:A4U99_07255 or aka:TKWG_11425 or srw:TUE45_01401

12. 2-N-acetyl-L-ornithine amidohydrolase (rxn30596_c), EC 3.5.1.14, 3.5.1.16
   H2O + N-Acetylornithine <=> Acetate + Ornithine  (cytosol)
   Genes: ppuh:B479_15250 or ppuh:B479_25465

13. N-acetyl-L-citrulline amidohydrolase (rxn28377_c), EC 3.5.1.16
   N-Acetyl-L-citrulline + H2O <=> Acetate + Citrulline  (cytosol)
   Genes: ppuh:B479_15250 or ppuh:B479_25465

14. Ornithine Decarboxylase (rxn31977_c), EC 4.1.1.17
   Ornithine + H+ => CO2 + Putrescine  (cytosol)
   Genes: ppuh:B479_04820 or nsh:GXM_10276

15. Carboxyspermidine:Nadp+ Oxidoreductase (rxn15947_c), EC 1.5.1.-, 1.5.1.43
   Putrescine + NADPH + H+ + L-Aspartate4-semialdehyde <=> (2S)-2-amino-5-[(3-aminopropyl)amino]pentanoate + H2O + NADP  (cytosol)
   Genes: pgb:H744_2c1553

16. carboxyspermidine carboxy-lyase (spermidine-forming) (rxn15949_c), EC 4.1.1.-, 4.1.1.96
   H+ + (2S)-2-amino-5-[(3-aminopropyl)amino]pentanoate => CO2 + Spermidine  (cytosol)
   Genes: ppt:PPS_2986

17. putrescine:pyruvate aminotransferase (rxn14077_c), EC 2.6.1.-, 2.6.1.113, 2.6.1.29
   Pyruvate + Putrescine <=> L-Alanine + 4-Aminobutanal  (cytosol)
   Genes: ppuh:B479_11120 or ppuh:B479_25440 or ppuh:B479_11390 or pazo:AYR47_24270

18. L-arginine:pyruvate aminotransferase (rxn11731_c), EC 2.6.1.84
   Pyruvate + L-Arginine <=> L-Alanine + 2-Oxo-5-guanidinopentanoate  (cytosol)
   Genes: ppuh:B479_15825

19. 2-oxo-5-Guanidinopentanoate carboxy-lyase (rxn02274_c), EC 4.1.1.-, 4.1.1.75
   2-Oxo-5-guanidinopentanoate + H+ => 4-Guanidinobutanal + CO2  (cytosol)
   Genes: ppuh:B479_15835

20. 4-Guanidinobutanal:NAD+ 1-oxidoreductase (rxn02273_c), EC 1.2.1.54
   4-Guanidinobutanal + H2O + NAD <=> NADH + 2 H+ + 4-Guanidinobutanoate  (cytosol)
   Genes: ppt:PPS_5130

21. 4-Guanidinobutanoate amidinohydrolase (rxn01462_c), EC 3.5.3.7
   H2O + 4-Guanidinobutanoate => Urea + GABA  (cytosol)
   Genes: ppt:PPS_3870

22. Urea:carbon-dioxide ligase (ADP-forming) (rxn35318_c), EC 6.3.4.6
   Urea + ATP + H2CO3 <=> Allophanate + ADP + Phosphate + H+  (cytosol)
   Genes: ppt:PPS_2164

23. Urea-1-carboxylate amidohydrolase (rxn00002_c), EC 3.5.1.54
   Allophanate + H2O + 3 H+ => 2 CO2 + 2 NH3  (cytosol)
   Genes: psb:Psyr_2720 or acb:A1S_1269 or rsp:RSP_3449 or ndp:E2C04_14660

24. 4-Aminobutyraldehyde:NAD+ oxidoreductase (rxn33132_c), EC 1.2.1.3
   4-Aminobutanal + H2O + NADP <=> GABA + NADPH + 2 H+  (cytosol)
   Genes: ppuh:B479_15820 or cnc:CNE_BB1p05400 or ppu:PP_5258 or bxe:Bxe_A0172

25. 1-pyrroline dehydrogenase (rxn30209_c), EC 1.2.1.-, 1.2.1.19, 1.2.1.3
   H2O + NAD + 4-Aminobutanal <=> NADH + 2 H+ + GABA  (cytosol)
   Genes: ppuh:B479_15820 or ppuh:B479_05715 or cnc:CNE_BB1p05400 or ppu:PP_5258 or bxe:Bxe_A0172 or ppuh:B479_13870 or ppt:PPS_5130

26. putrescine:2-oxoglutarate aminotransferase (rxn00856_c), EC 2.6.1.29, 2.6.1.82
   2-Oxoglutarate + Putrescine <=> L-Glutamate + 4-Aminobutanal  (cytosol)
   Genes: ssyi:EKG83_25585

27. Amino-Acid N-Acetyltransferase (rxn33610_c), EC 2.3.1.1
   Acetyl-CoA + L-Glutamate => CoA + H+ + N-Acetyl-L-glutamate  (cytosol)
   Genes: ppuh:B479_21865 or amah:DLM_2026 or hco:LOKO_00535 or ppt:PPS_5038 or boo:E2K80_15610 or aex:Astex_3822

28. ACETYLGLUTKIN-RXN (rxn30332_c), EC 2.7.2.8
   ATP + N-Acetyl-L-glutamate <=> n-acetylglutamyl-phosphate + ADP  (cytosol)
   Genes: ppt:PPS_5139

29. N-Acetyl-G-Glutamyl-Phosphate Reductase, Irreversible, Mitochondrial (rxn30339_c), EC 1.2.1.38
   NADPH + H+ + n-acetylglutamyl-phosphate <=> NADP + Phosphate + 2-Acetamido-5-oxopentanoate  (cytosol)
   Genes: ppse:BN5_4457 or ppt:PPS_0428 or ppuh:B479_15535

30. 2-N-acetyl-L-ornithine:2-oxoglutarate 5-aminotransferase (rxn30089_c), EC 2.6.1.11
   2-Oxoglutarate + N-Acetylornithine <=> 2-Acetamido-5-oxopentanoate + L-Glutamate  (cytosol)
   Genes: ppuh:B479_02340

31. L-erythro-4-Hydroxyglutamate:2-oxoglutarate aminotransferase (rxn32253_c), EC 2.6.1.1, 2.6.1.23
   (2S,4R)-2-amino-4-hydroxypentanedioate + 2-Oxoglutarate <=> (2R)-2-hydroxy-4-oxopentanedioate + L-Glutamate  (cytosol)
   Genes: tro:trd_A0452 or pmut:DPM13_18890

32. N2-Succinyl-L-Ornithine:2-Oxoglutarate 5-Aminotransferase (rxn33174_c), EC 2.6.1.13, 2.6.1.81
   N2-Succinyl-L-ornithine + 2-Oxoglutarate <=> N-Succinyl-L-glutamate 5-semialdehyde + L-Glutamate  (cytosol)
   Genes: ppuh:B479_19015

33. L-Glutamate 5-semialdehyde:NAD+ oxidoreductase (rxn33820_c), EC 1.2.1.88, 1.5.1.12
   L-Glutamate5-semialdehyde + H2O + NAD <=> NADH + L-Glutamate + 2 H+  (cytosol)
   Genes: ppuh:B479_24180

34. ATP-L-glutamate 5-phosphotransferase (rxn38123_c), EC 2.7.2.11
   ATP + L-Glutamate <=> L-Glutamyl 5-phosphate + ADP  (cytosol)
   Genes: ppuh:B479_03890

35. Glutamate-5-Semialdehyde Dehydrogenase, Glyoxysome (rxn34567_c), EC 1.2.1.41
   NADPH + H+ + L-Glutamyl 5-phosphate => NADP + Phosphate + L-Glutamate5-semialdehyde  (cytosol)
   Genes: ppuh:B479_23500

36. N-Succinyl-L-Glutamate Amidohydrolase (rxn32708_c), EC 3.5.1.96
   H2O + N-Succinyl-L-glutamate <=> L-Glutamate + Succinate  (cytosol)
   Genes: ppuh:B479_18985

37. N-Succinyl-L-Glutamate 5-Semialdehyde:Nad+ Oxidoreductase (rxn32844_c), EC 1.2.1.-, 1.2.1.71
   H2O + NAD + N-Succinyl-L-glutamate 5-semialdehyde <=> N-Succinyl-L-glutamate + NADH + 2 H+  (cytosol)
   Genes: ppuh:B479_19000

38. Acetyl-Coa:Putrescine N-Acetyltransferase (rxn00855_c), EC 2.3.1.57
   Acetyl-CoA + Putrescine => N-Acetylputrescine + CoA + H+  (cytosol)
   Genes: vni:VIBNI_A1868

39. N-Acetylputrescine:oxygen (rxn31997_c), EC 1.4.3.4
   N-Acetylputrescine + H2O + O2 => NH3 + H2O2 + N4-Acetylaminobutanal  (cytosol)
   Genes: ppuh:B479_24380

40. N4-Acetylaminobutanal:NAD+ oxidoreductase (rxn33696_c), EC 1.2.1.3
   N4-Acetylaminobutanal + H2O + NAD <=> 4-Acetamidobutanoate + NADH + 2 H+  (cytosol)
   Genes: ppuh:B479_15820 or cnc:CNE_BB1p05400 or ppu:PP_5258 or bxe:Bxe_A0172

41. Carbamoyl-phosphate:L-ornithine carbamoyltransferase (rxn28051_c), EC 2.1.3.3
   Ornithine + Carbamoylphosphate => Phosphate + H+ + Citrulline  (cytosol)
   Genes: ppuh:B479_20935 or ppt:PPS_1027

42. gamma-glutamyl-gamma aminobutyric acid dehydrogenase (rxn05127_c), EC 1.2.1.-
   H2O + NADP + gamma-glutamyl-gamma-butyraldehyde <=> NADPH + 2 H+ + gamma-Glutamyl-GABA  (cytosol)
   Genes: ppuh:B479_11125

43. 4-Guanidinobutanamide amidohydrolase (rxn38142_c), EC 3.5.1.4
   4-Guanidinobutanamide + H2O => 4-Guanidinobutanoate + NH3  (cytosol)
   Genes: ppuh:B479_14830 or ppuh:B479_14005 or lagg:B0E33_10030 or mvq:MYVA_1393 or vei:Veis_0353

44. 1-Pyrroline-4-hydroxy-2-carboxylate aminohydrolase (decyclizing) (rxn01635_c), EC 3.5.4.22
   NH3 + 2,5-Dioxopentanoate => 1-Pyrroline-4-hydroxy-2-carboxylate + H2O + H+  (cytosol)
   Genes: kbs:EPA93_43780 or ppt:PPS_3965

45. Succinyl-Coa:L-Arginine N2-Succinyltransferase (rxn33032_c), EC 2.3.1.109
   L-Arginine + Succinyl-CoA => N2-Succinyl-L-arginine + CoA + H+  (cytosol)
   Genes: ppt:PPS_3824 or ppt:PPS_3825

46. N2-Succinyl-L-Arginine Iminohydrolase (Decarboxylating) (rxn33730_c), EC 2.6.1.69, 3.5.3.23
   2 H2O + 2 H+ + N2-Succinyl-L-arginine => CO2 + 2 NH3 + N2-Succinyl-L-ornithine  (cytosol)
   Genes: ppuh:B479_18995

47. HPROa (rxn30397_c), EC 1.5.1.2
   trans-4-Hydroxy-L-proline + NAD <=> 3-Hydroxy-L-1-pyrroline-5-carboxylate + NADH + 2 H+  (cytosol)
   Genes: ppuh:B479_24945 or fpla:A4U99_07255 or aka:TKWG_11425 or srw:TUE45_01401

48. L-hydroxyproline dehydrogenase (NADP) (rxn30398_c), EC 1.5.1.2
   NADP + trans-4-Hydroxy-L-proline <=> NADPH + 2 H+ + 3-Hydroxy-L-1-pyrroline-5-carboxylate  (cytosol)
   Genes: ppuh:B479_24945 or fpla:A4U99_07255 or aka:TKWG_11425 or srw:TUE45_01401

49. ARGDC (rxn35371_c), EC 4.1.1.19
   L-Arginine + H+ <=> CO2 + Agmatine  (cytosol)
   Genes: ppt:PPS_0565 or ppuh:B479_17615

50. AGMATINE-DEIMINASE-RXN (rxn30602_c), EC 3.5.3.12
   Agmatine + H2O => N-Carbamoylputrescine + NH3  (cytosol)
   Genes: ppuh:B479_01765

51. N-Carbamoylputrescine amidohydrolase (rxn00853_c), EC 3.5.1.53
   N-Carbamoylputrescine + H2O + 2 H+ => CO2 + NH3 + Putrescine  (cytosol)
   Genes: pcq:PcP3B5_38980 or pcag:NCTC12856_00391

52. Agmatinase (rxn33452_c), EC 3.5.3.11
   H2O + Agmatine => Urea + Putrescine  (cytosol)
   Genes: ppuh:B479_08925

53. L-erythro-4-Hydroxyglutamate:NAD+ oxidoreductase (rxn03424_c), EC 1.5.1.12, 1.5.99.8
   4-Hydroxy-L-glutamate + NADH + 2 H+ <=> L-4-Hydroxyglutamatesemialdehyde + H2O + NAD  (cytosol)
   Genes: ppuh:B479_24180

54. ARGININE-DEIMINASE-RXN (rxn33448_c), EC 3.5.3.6
   H2O + L-Arginine => NH3 + Citrulline  (cytosol)
   Genes: ppt:PPS_1028

55. Creatinine amidohydrolase (rxn01374_c), EC 3.5.2.10
   Creatinine + H2O <=> Creatine  (cytosol)
   Genes: ppuh:B479_11665

56. Creatinine iminohydrolase (rxn02090_c), EC 3.5.4.1, 3.5.4.21
   H2O + H+ + Creatinine <=> N-Methylhydantoin + NH3  (cytosol)
   Genes: ppuh:B479_13355

57. trans-4-Hydroxy-L-proline 2-epimerase (rxn02360_c), EC 5.1.1.8
   trans-4-Hydroxy-L-proline <=> cis-4-Hydroxy-D-proline  (cytosol)
   Genes: ppuh:B479_19705